Photosynthesis > photophosphorylation > cytochrome b6/f complex > Rieske iron-sulfur component PetC
Chenopodium quinoa, MapMan bin assignment (PLAZA 5.0)

Identifier: 1.1.2.3
Parent bin: Photosynthesis > photophosphorylation > cytochrome b6/f complex

Genes assigned to this bin (2):
- LOC110693902 (cytochrome b6-f complex iron-sulfur subunit, chloroplastic)
- LOC110711840 (cytochrome b6-f complex iron-sulfur subunit, chloroplastic-like)
